One subsystem of Flavobacterium_frigidarium_S12_bc09_testmultiplegenomes (TheMEMOLab/SalmonMicrobialGenomeAtlas_SMGA), a genome-scale metabolic model of Flavobacterium frigidarium: 6 reactions and 11 genes.

1. N-acetylglutamate synthase, EC 2.3.1.1
   Acetyl-CoA + L-glutamate -> N-acetyl-L-glutamate(2-) + CoA + H+  (cytosol)
   Genes: Flavobacterium_frigidarium_S12_bc09__testmultiplegenomes.RAST.CDS.2368 or Flavobacterium_frigidarium_S12_bc09__testmultiplegenomes.RAST.CDS.2096 or Flavobacterium_frigidarium_S12_bc09__testmultiplegenomes.RAST.CDS.1515 or Flavobacterium_frigidarium_S12_bc09__testmultiplegenomes.RAST.CDS.1605 or Flavobacterium_frigidarium_S12_bc09__testmultiplegenomes.RAST.CDS.1023 or Flavobacterium_frigidarium_S12_bc09__testmultiplegenomes.RAST.CDS.1959 or Flavobacterium_frigidarium_S12_bc09__testmultiplegenomes.RAST.CDS.1941

2. Acetylornithine deacetylase, reversible
   N(2)-acetyl-L-ornithine + H2O <-> Acetate + Ornithine  (cytosol)
   Genes: Flavobacterium_frigidarium_S12_bc09__testmultiplegenomes.RAST.CDS.2941

3. N-acetyl-g-glutamyl-phosphate reductase, EC 1.2.1.38
   2-acetamido-5-oxopentanoate + NADP+ + phosphate <-> N-acetyl-L-gamma-glutamyl phosphate(3-) + H+ + NADPH  (cytosol)
   Genes: Flavobacterium_frigidarium_S12_bc09__testmultiplegenomes.RAST.CDS.1419

4. Arginase, EC 3.5.3.1
   L-arginine + H2O -> Ornithine + Urea  (cytosol)
   Genes: Flavobacterium_frigidarium_S12_bc09__testmultiplegenomes.RAST.CDS.2251

5. L-Glutamate 5-Semialdehyde Dehydratase (Spontaneous)
   L-Glutamate 5-semialdehyde -> 1-Pyrroline-5-carboxylate + H2O + H+  (cytosol)

6. Spermidine Synthase, EC 2.5.1.16
   S-Adenosylmethioninamine + Putrescine -> 5-Methylthioadenosine + H+ + Spermidine  (cytosol)
   Genes: Flavobacterium_frigidarium_S12_bc09__testmultiplegenomes.RAST.CDS.1544

Subsystem: Urea cycle